# Terpenoid backbone biosynthesis - Lacticaseibacillus rhamnosus GG
KEGG pathway lrh00900
Organism: Lacticaseibacillus rhamnosus GG (Prokaryotes > Bacteria > Bacilli > Lacticaseibacillus)
Projected from a reference pathway through KEGG orthologs, so not all of it need apply to this organism.
Class: Metabolism > Metabolism of terpenoids and polyketides

Terpenoids, also known as isoprenoids, are a large class of natural products consisting of isoprene (C5) units. There are two biosynthetic pathways, the mevalonate pathway and the non-mevalonate pathway or the MEP/DOXP pathway, for the terpenoid building blocks: isopentenyl diphosphate (IPP) and dimethylallyl diphosphate (DMAPP). The action of prenyltransferases then generates higher-order building blocks: geranyl diphosphate (GPP), farsenyl diphosphate (FPP), and geranylgeranyl diphosphate (GGPP), which are the precursors of monoterpenoids (C10), sesquiterpenoids (C15), and diterpenoids (C20), respectively. Condensation of these building blocks gives rise to the precursors of sterols (C30) and carotenoids (C40). The MEP/DOXP pathway is absent in higher animals and fungi, but in green plants the MEP/DOXP and mevalonate pathways co-exist in separate cellular compartments. The MEP/DOXP pathway, operating in the plastids, is responsible for the formation of essential oil monoterpenes and linalyl acetate, some sesquiterpenes, diterpenes, and carotenoids and phytol. The mevalonate pathway, operating in the cytosol, gives rise to triterpenes, sterols, and most sesquiterpenes.

C10-C20 isoprenoid biosynthesis, bacteria (module M00364, complete in this genome)
(1) Dimethylallyl diphosphate + Isopentenyl diphosphate => Geranyl diphosphate. Dimethylallyl diphosphate + Isopentenyl diphosphate <=> Diphosphate + Geranyl diphosphate (R01658, EC 2.5.1.1). Catalysed by geranylgeranyl diphosphate synthase, type II: ispA (LGG_01680).
(2) Geranyl diphosphate + Isopentenyl diphosphate => trans,trans-Farnesyl diphosphate. Geranyl diphosphate + Isopentenyl diphosphate <=> Diphosphate + trans,trans-Farnesyl diphosphate (R02003, EC 2.5.1.10). Catalysed by geranylgeranyl diphosphate synthase, type II: ispA.
(3) trans,trans-Farnesyl diphosphate + Isopentenyl diphosphate => Geranylgeranyl diphosphate. trans,trans-Farnesyl diphosphate + Isopentenyl diphosphate <=> Diphosphate + Geranylgeranyl diphosphate (R02061, EC 2.5.1.29). Catalysed by geranylgeranyl diphosphate synthase, type II: ispA.

C5 isoprenoid biosynthesis, mevalonate pathway (module M00095, partly present)
(1) Acetyl-CoA <=> Acetoacetyl-CoA. 2 Acetyl-CoA <=> CoA + Acetoacetyl-CoA (R00238, EC 2.3.1.9). Catalysed by acetyl-CoA C-acetyltransferase: phbA (LGG_01839).
(2) Acetoacetyl-CoA + Acetyl-CoA => (S)-3-Hydroxy-3-methylglutaryl-CoA. (S)-3-Hydroxy-3-methylglutaryl-CoA + CoA <=> Acetyl-CoA + H2O + Acetoacetyl-CoA (R01978, EC 2.3.3.10). Catalysed by hydroxymethylglutaryl-CoA synthase: mvaS (LGG_01837).
(3) (S)-3-Hydroxy-3-methylglutaryl-CoA => (R)-Mevalonate. Reaction R02082. No gene is listed for this step.
(4) (R)-Mevalonate => (R)-5-Phosphomevalonate. ATP + (R)-Mevalonate <=> ADP + (R)-5-Phosphomevalonate (R02245, EC 2.7.1.36). Catalysed by mevalonate kinase: mvaK (LGG_01498).
(5) (R)-5-Phosphomevalonate => (R)-5-Diphosphomevalonate. ATP + (R)-5-Phosphomevalonate <=> ADP + (R)-5-Diphosphomevalonate (R03245, EC 2.7.4.2). Catalysed by phosphomevalonate kinase: mvaK (LGG_01061).
(6) (R)-5-Diphosphomevalonate => Isopentenyl diphosphate. ATP + (R)-5-Diphosphomevalonate <=> ADP + Orthophosphate + Isopentenyl diphosphate + CO2 (R01121, EC 4.1.1.33). Catalysed by diphosphomevalonate decarboxylase: mvaD (LGG_01499).
(7) Isopentenyl diphosphate <=> Dimethylallyl diphosphate (R01123, EC 5.3.3.2). Catalysed by isopentenyl-diphosphate Delta-isomerase: fni (LGG_01500).

Further reactions
* (S)-3-Hydroxy-3-methylglutaryl-CoA <=> (R)-Mevalonate. (R)-Mevalonate + CoA + 2 NAD+ <=> (S)-3-Hydroxy-3-methylglutaryl-CoA + 2 NADH + 2 H+ (R02081, EC 1.1.1.88). Catalysed by hydroxymethylglutaryl-CoA reductase: mvaA (LGG_01838).
* 4-(Cytidine 5'-diphospho)-2-C-methyl-D-erythritol => 2-Phospho-4-(cytidine 5'-diphospho)-2-C-methyl-D-erythritol. 4-(Cytidine 5'-diphospho)-2-C-methyl-D-erythritol + ATP <=> 2-Phospho-4-(cytidine 5'-diphospho)-2-C-methyl-D-erythritol + ADP (R05634, EC 2.7.1.148). Catalysed by 4-diphosphocytidyl-2-C-methyl-D-erythritol kinase: ispE (LGG_02568).
* trans,trans-Farnesyl diphosphate => di-trans,poly-cis-Undecaprenyl diphosphate. trans,trans-Farnesyl diphosphate + 8 Isopentenyl diphosphate <=> di-trans,poly-cis-Undecaprenyl diphosphate + 8 Diphosphate (R06447, EC 2.5.1.31). Catalysed by undecaprenyl diphosphate synthase: uppS (LGG_01621).

Modules complete in this genome
* C10-C20 isoprenoid biosynthesis, bacteria (M00364)
